Organism: Oryza longistaminata
Source: PlantRegMap (part 2 of 4)
Method: promoter scan with the factor's binding motif, no further support

Genes with the motif in their promoter, continued:
KN538813.1_FG001 KN538813.1_FG004 KN538813.1_FG006 KN538813.1_FG009 KN538813.1_FG011 KN538813.1_FG018 KN538813.1_FG041 KN538813.1_FG048 KN538813.1_FG055 KN538813.1_FG057 KN538813.1_FG058 KN538813.1_FG059 KN538813.1_FG060 KN538813.1_FG061 KN538814.1_FG017 KN538814.1_FG018 KN538814.1_FG040 KN538814.1_FG044 KN538814.1_FG048 KN538814.1_FG053 KN538815.1_FG005 KN538815.1_FG012 KN538815.1_FG016 KN538815.1_FG048 KN538815.1_FG049
KN538815.1_FG050 KN538816.1_FG002 KN538816.1_FG005 KN538816.1_FG007 KN538816.1_FG009 KN538817.1_FG003 KN538817.1_FG014 KN538818.1_FG001 KN538818.1_FG009 KN538818.1_FG014 KN538818.1_FG018 KN538818.1_FG021 KN538818.1_FG050 KN538818.1_FG051 KN538818.1_FG057 KN538819.1_FG005 KN538819.1_FG008 KN538819.1_FG010 KN538819.1_FG028 KN538819.1_FG033 KN538819.1_FG037 KN538819.1_FG039 KN538819.1_FG046 KN538819.1_FG048 KN538819.1_FG049
KN538819.1_FG053 KN538819.1_FG054 KN538819.1_FG056 KN538820.1_FG001 KN538821.1_FG001 KN538821.1_FG007 KN538821.1_FG008 KN538821.1_FG009 KN538821.1_FG011 KN538821.1_FG024 KN538821.1_FG025 KN538821.1_FG032 KN538821.1_FG033 KN538821.1_FG035 KN538821.1_FG041 KN538821.1_FG044 KN538821.1_FG045 KN538821.1_FG046 KN538821.1_FG047 KN538821.1_FG050 KN538821.1_FG051 KN538822.1_FG003 KN538823.1_FG004 KN538823.1_FG005 KN538823.1_FG008
KN538824.1_FG003 KN538824.1_FG005 KN538824.1_FG007 KN538824.1_FG010 KN538824.1_FG014 KN538824.1_FG052 KN538825.1_FG002 KN538826.1_FG004 KN538826.1_FG007 KN538826.1_FG015 KN538826.1_FG021 KN538826.1_FG054 KN538826.1_FG055 KN538827.1_FG002 KN538827.1_FG007 KN538827.1_FG008 KN538827.1_FG020 KN538827.1_FG023 KN538827.1_FG034 KN538828.1_FG003 KN538828.1_FG005 KN538828.1_FG009 KN538828.1_FG040 KN538829.1_FG003 KN538829.1_FG004
KN538829.1_FG010 KN538830.1_FG037 KN538830.1_FG040 KN538830.1_FG045 KN538831.1_FG005 KN538831.1_FG006 KN538831.1_FG010 KN538831.1_FG012 KN538831.1_FG014 KN538831.1_FG015 KN538831.1_FG016 KN538831.1_FG017 KN538831.1_FG018 KN538831.1_FG020 KN538831.1_FG022 KN538831.1_FG050 KN538831.1_FG055 KN538831.1_FG059 KN538831.1_FG060 KN538832.1_FG002 KN538832.1_FG007 KN538832.1_FG008 KN538833.1_FG006 KN538833.1_FG011 KN538833.1_FG013
KN538833.1_FG064 KN538833.1_FG066 KN538834.1_FG001 KN538834.1_FG010 KN538834.1_FG044 KN538835.1_FG024 KN538835.1_FG028 KN538835.1_FG033 KN538835.1_FG034 KN538836.1_FG004 KN538837.1_FG007 KN538837.1_FG008 KN538837.1_FG035 KN538838.1_FG001 KN538838.1_FG016 KN538838.1_FG017 KN538838.1_FG049 KN538839.1_FG005 KN538839.1_FG017 KN538839.1_FG019 KN538839.1_FG021 KN538839.1_FG022 KN538840.1_FG001 KN538840.1_FG009 KN538840.1_FG027
KN538840.1_FG029 KN538841.1_FG018 KN538841.1_FG019 KN538841.1_FG020 KN538842.1_FG004 KN538842.1_FG005 KN538842.1_FG015 KN538842.1_FG016 KN538842.1_FG018 KN538842.1_FG022 KN538843.1_FG002 KN538843.1_FG003 KN538843.1_FG030 KN538844.1_FG002 KN538844.1_FG004 KN538844.1_FG006 KN538844.1_FG007 KN538844.1_FG017 KN538844.1_FG024 KN538845.1_FG002 KN538845.1_FG010 KN538845.1_FG016 KN538845.1_FG017 KN538845.1_FG042 KN538846.1_FG003
KN538846.1_FG005 KN538847.1_FG001 KN538847.1_FG006 KN538847.1_FG039 KN538848.1_FG008 KN538848.1_FG012 KN538849.1_FG008 KN538849.1_FG039 KN538850.1_FG002 KN538850.1_FG006 KN538850.1_FG008 KN538850.1_FG009 KN538850.1_FG010 KN538850.1_FG027 KN538850.1_FG034 KN538851.1_FG003 KN538851.1_FG004 KN538851.1_FG009 KN538852.1_FG001 KN538852.1_FG006 KN538852.1_FG008 KN538852.1_FG013 KN538852.1_FG027 KN538852.1_FG037 KN538852.1_FG038
KN538852.1_FG040 KN538852.1_FG044 KN538853.1_FG029 KN538853.1_FG041 KN538854.1_FG008 KN538854.1_FG019 KN538855.1_FG007 KN538856.1_FG002 KN538856.1_FG008 KN538856.1_FG031 KN538857.1_FG004 KN538857.1_FG017 KN538857.1_FG024 KN538858.1_FG003 KN538858.1_FG025 KN538858.1_FG028 KN538859.1_FG001 KN538859.1_FG003 KN538859.1_FG013 KN538859.1_FG042 KN538860.1_FG003 KN538860.1_FG005 KN538860.1_FG006 KN538860.1_FG009 KN538860.1_FG020
KN538861.1_FG002 KN538861.1_FG008 KN538862.1_FG001 KN538862.1_FG033 KN538862.1_FG037 KN538862.1_FG045 KN538863.1_FG004 KN538863.1_FG005 KN538863.1_FG010 KN538863.1_FG035 KN538864.1_FG008 KN538864.1_FG012 KN538865.1_FG008 KN538865.1_FG028 KN538866.1_FG029 KN538866.1_FG033 KN538867.1_FG018 KN538867.1_FG026 KN538867.1_FG028 KN538868.1_FG003 KN538868.1_FG005 KN538868.1_FG008 KN538868.1_FG013 KN538868.1_FG043 KN538868.1_FG046
KN538868.1_FG048 KN538868.1_FG050 KN538869.1_FG002 KN538869.1_FG003 KN538869.1_FG007 KN538869.1_FG027 KN538869.1_FG036 KN538869.1_FG038 KN538869.1_FG050 KN538870.1_FG022 KN538870.1_FG028 KN538871.1_FG003 KN538871.1_FG006 KN538872.1_FG001 KN538872.1_FG002 KN538872.1_FG003 KN538872.1_FG009 KN538872.1_FG011 KN538872.1_FG042 KN538873.1_FG015 KN538873.1_FG042 KN538873.1_FG052 KN538874.1_FG006 KN538874.1_FG019 KN538875.1_FG001
KN538875.1_FG004 KN538875.1_FG007 KN538875.1_FG009 KN538875.1_FG034 KN538876.1_FG001 KN538876.1_FG005 KN538876.1_FG010 KN538876.1_FG014 KN538876.1_FG015 KN538876.1_FG040 KN538876.1_FG049 KN538877.1_FG002 KN538877.1_FG008 KN538877.1_FG009 KN538877.1_FG011 KN538877.1_FG014 KN538877.1_FG037 KN538877.1_FG039 KN538878.1_FG001 KN538878.1_FG004 KN538878.1_FG007 KN538878.1_FG037 KN538878.1_FG043 KN538879.1_FG007 KN538879.1_FG009
KN538881.1_FG001 KN538881.1_FG007 KN538881.1_FG013 KN538881.1_FG030 KN538881.1_FG037 KN538881.1_FG044 KN538882.1_FG002 KN538882.1_FG004 KN538882.1_FG007 KN538883.1_FG022 KN538883.1_FG023 KN538883.1_FG030 KN538883.1_FG032 KN538883.1_FG035 KN538884.1_FG001 KN538884.1_FG003 KN538884.1_FG006 KN538885.1_FG004 KN538885.1_FG008 KN538885.1_FG014 KN538885.1_FG019 KN538885.1_FG048 KN538885.1_FG052 KN538886.1_FG002 KN538886.1_FG005
KN538886.1_FG011 KN538886.1_FG014 KN538886.1_FG015 KN538886.1_FG016 KN538886.1_FG020 KN538886.1_FG021 KN538886.1_FG023 KN538886.1_FG056 KN538886.1_FG060 KN538887.1_FG004 KN538887.1_FG007 KN538887.1_FG017 KN538888.1_FG008 KN538889.1_FG002 KN538889.1_FG004 KN538889.1_FG008 KN538889.1_FG015 KN538889.1_FG047 KN538890.1_FG002 KN538890.1_FG015 KN538891.1_FG036 KN538891.1_FG042 KN538892.1_FG006 KN538892.1_FG015 KN538893.1_FG001
KN538893.1_FG004 KN538893.1_FG033 KN538893.1_FG035 KN538893.1_FG036 KN538893.1_FG037 KN538893.1_FG040 KN538894.1_FG001 KN538894.1_FG009 KN538894.1_FG010 KN538894.1_FG012 KN538894.1_FG019 KN538894.1_FG021 KN538894.1_FG022 KN538894.1_FG023 KN538894.1_FG053 KN538895.1_FG003 KN538895.1_FG005 KN538895.1_FG024 KN538896.1_FG003 KN538896.1_FG004 KN538896.1_FG005 KN538896.1_FG011 KN538896.1_FG016 KN538896.1_FG019 KN538897.1_FG004
KN538897.1_FG006 KN538897.1_FG007 KN538897.1_FG015 KN538898.1_FG001 KN538898.1_FG003 KN538898.1_FG008 KN538898.1_FG009 KN538898.1_FG010 KN538898.1_FG019 KN538898.1_FG021 KN538898.1_FG023 KN538898.1_FG026 KN538899.1_FG003 KN538899.1_FG007 KN538899.1_FG009 KN538899.1_FG010 KN538899.1_FG011 KN538899.1_FG015 KN538899.1_FG016 KN538900.1_FG001 KN538900.1_FG014 KN538900.1_FG015 KN538900.1_FG017 KN538901.1_FG002 KN538901.1_FG006
KN538902.1_FG004 KN538902.1_FG006 KN538902.1_FG008 KN538902.1_FG014 KN538902.1_FG022 KN538902.1_FG024 KN538902.1_FG025 KN538902.1_FG027 KN538903.1_FG009 KN538903.1_FG012 KN538904.1_FG002 KN538904.1_FG003 KN538904.1_FG005 KN538904.1_FG006 KN538904.1_FG007 KN538904.1_FG015 KN538905.1_FG004 KN538905.1_FG011 KN538905.1_FG019 KN538906.1_FG003 KN538906.1_FG006 KN538907.1_FG005 KN538908.1_FG005 KN538909.1_FG001 KN538909.1_FG016
KN538909.1_FG018 KN538909.1_FG021 KN538909.1_FG022 KN538910.1_FG015 KN538911.1_FG004 KN538911.1_FG013 KN538911.1_FG019 KN538912.1_FG011 KN538912.1_FG020 KN538913.1_FG004 KN538913.1_FG007 KN538913.1_FG010 KN538913.1_FG013 KN538914.1_FG005 KN538914.1_FG014 KN538914.1_FG020 KN538915.1_FG004 KN538915.1_FG005 KN538915.1_FG008 KN538916.1_FG004 KN538916.1_FG014 KN538917.1_FG002 KN538917.1_FG005 KN538917.1_FG010 KN538917.1_FG014
KN538918.1_FG001 KN538918.1_FG007 KN538918.1_FG008 KN538918.1_FG011 KN538918.1_FG013 KN538919.1_FG005 KN538919.1_FG009 KN538919.1_FG010 KN538919.1_FG011 KN538919.1_FG013 KN538919.1_FG015 KN538919.1_FG017 KN538919.1_FG020 KN538919.1_FG024 KN538920.1_FG006 KN538920.1_FG015 KN538920.1_FG018 KN538920.1_FG021 KN538920.1_FG025 KN538920.1_FG028 KN538920.1_FG029 KN538921.1_FG007 KN538921.1_FG010 KN538921.1_FG011 KN538921.1_FG013
KN538921.1_FG018 KN538922.1_FG002 KN538922.1_FG006 KN538922.1_FG007 KN538922.1_FG009 KN538922.1_FG010 KN538922.1_FG013 KN538922.1_FG019 KN538922.1_FG020 KN538923.1_FG003 KN538923.1_FG014 KN538924.1_FG004 KN538924.1_FG005 KN538924.1_FG010 KN538924.1_FG017 KN538924.1_FG019 KN538924.1_FG020 KN538924.1_FG021 KN538925.1_FG006 KN538925.1_FG009 KN538925.1_FG014 KN538926.1_FG002 KN538926.1_FG012 KN538927.1_FG005 KN538927.1_FG006
KN538927.1_FG007 KN538927.1_FG012 KN538928.1_FG005 KN538928.1_FG016 KN538928.1_FG020 KN538929.1_FG011 KN538929.1_FG015 KN538930.1_FG001 KN538930.1_FG003 KN538931.1_FG003 KN538931.1_FG006 KN538932.1_FG007 KN538933.1_FG002 KN538933.1_FG007 KN538933.1_FG012 KN538933.1_FG013 KN538933.1_FG017 KN538934.1_FG004 KN538934.1_FG009 KN538935.1_FG005 KN538935.1_FG009 KN538935.1_FG011 KN538937.1_FG004 KN538938.1_FG001 KN538938.1_FG002
KN538938.1_FG003 KN538938.1_FG013 KN538938.1_FG015 KN538938.1_FG018 KN538938.1_FG021 KN538939.1_FG011 KN538939.1_FG016 KN538940.1_FG002 KN538940.1_FG004 KN538940.1_FG013 KN538941.1_FG001 KN538941.1_FG002 KN538941.1_FG007 KN538942.1_FG002 KN538942.1_FG003 KN538942.1_FG005 KN538942.1_FG007 KN538942.1_FG008 KN538942.1_FG009 KN538942.1_FG018 KN538943.1_FG009 KN538943.1_FG012 KN538943.1_FG014 KN538944.1_FG011 KN538944.1_FG012
KN538945.1_FG002 KN538946.1_FG003 KN538946.1_FG008 KN538946.1_FG009 KN538946.1_FG015 KN538946.1_FG016 KN538946.1_FG017 KN538947.1_FG001 KN538947.1_FG009 KN538947.1_FG013 KN538948.1_FG016 KN538949.1_FG013 KN538949.1_FG014 KN538950.1_FG002 KN538950.1_FG003 KN538950.1_FG004 KN538950.1_FG005 KN538950.1_FG008 KN538950.1_FG010 KN538950.1_FG014 KN538950.1_FG017 KN538950.1_FG020 KN538950.1_FG021 KN538952.1_FG003 KN538952.1_FG011
KN538953.1_FG002 KN538953.1_FG005 KN538953.1_FG010 KN538953.1_FG013 KN538954.1_FG002 KN538954.1_FG003 KN538954.1_FG006 KN538954.1_FG008 KN538955.1_FG011 KN538955.1_FG019 KN538955.1_FG020 KN538956.1_FG001 KN538956.1_FG002 KN538956.1_FG006 KN538956.1_FG008 KN538956.1_FG010 KN538957.1_FG013 KN538957.1_FG017 KN538958.1_FG006 KN538958.1_FG007 KN538959.1_FG017 KN538959.1_FG025 KN538960.1_FG003 KN538960.1_FG004 KN538960.1_FG012
KN538962.1_FG002 KN538962.1_FG005 KN538962.1_FG008 KN538962.1_FG010 KN538963.1_FG001 KN538963.1_FG007 KN538963.1_FG018 KN538964.1_FG003 KN538964.1_FG005 KN538964.1_FG010 KN538966.1_FG003 KN538966.1_FG012 KN538966.1_FG013 KN538966.1_FG014 KN538966.1_FG015 KN538967.1_FG005 KN538967.1_FG009 KN538967.1_FG014 KN538967.1_FG016 KN538967.1_FG017 KN538967.1_FG023 KN538968.1_FG002 KN538968.1_FG006 KN538968.1_FG009 KN538968.1_FG011
KN538968.1_FG013 KN538968.1_FG017 KN538969.1_FG001 KN538969.1_FG002 KN538969.1_FG013 KN538969.1_FG014 KN538969.1_FG017 KN538969.1_FG018 KN538969.1_FG019 KN538970.1_FG001 KN538970.1_FG004 KN538970.1_FG008 KN538971.1_FG006 KN538972.1_FG002 KN538972.1_FG011 KN538972.1_FG013 KN538973.1_FG004 KN538973.1_FG005 KN538973.1_FG006 KN538973.1_FG013 KN538974.1_FG033 KN538974.1_FG036 KN538975.1_FG001 KN538975.1_FG002 KN538975.1_FG003
KN538975.1_FG004 KN538975.1_FG005 KN538975.1_FG006 KN538976.1_FG004 KN538976.1_FG007 KN538976.1_FG010 KN538976.1_FG012 KN538976.1_FG018 KN538977.1_FG013 KN538978.1_FG004 KN538978.1_FG009 KN538978.1_FG016 KN538979.1_FG003 KN538979.1_FG004 KN538979.1_FG008 KN538979.1_FG011 KN538979.1_FG013 KN538980.1_FG002 KN538981.1_FG003 KN538981.1_FG005 KN538981.1_FG007 KN538981.1_FG009 KN538981.1_FG010 KN538982.1_FG002 KN538984.1_FG009
KN538985.1_FG001 KN538985.1_FG018 KN538986.1_FG004 KN538986.1_FG009 KN538986.1_FG014 KN538986.1_FG019 KN538988.1_FG007 KN538988.1_FG008 KN538988.1_FG009 KN538989.1_FG001 KN538989.1_FG002 KN538989.1_FG004 KN538989.1_FG006 KN538990.1_FG003 KN538990.1_FG005 KN538991.1_FG006 KN538993.1_FG001 KN538993.1_FG004 KN538993.1_FG005 KN538994.1_FG002 KN538994.1_FG008 KN538994.1_FG012 KN538995.1_FG003 KN538995.1_FG008 KN538995.1_FG011
KN538996.1_FG002 KN538996.1_FG005 KN538998.1_FG001 KN538998.1_FG003 KN538998.1_FG007 KN538999.1_FG004 KN538999.1_FG012 KN539000.1_FG012 KN539000.1_FG013 KN539001.1_FG001 KN539001.1_FG009 KN539001.1_FG012 KN539001.1_FG015 KN539001.1_FG019 KN539002.1_FG004 KN539003.1_FG005 KN539003.1_FG014 KN539005.1_FG010 KN539006.1_FG003 KN539006.1_FG004 KN539007.1_FG003 KN539007.1_FG005 KN539008.1_FG005 KN539008.1_FG012 KN539008.1_FG015
KN539009.1_FG001 KN539010.1_FG006 KN539011.1_FG003 KN539011.1_FG012 KN539011.1_FG016 KN539011.1_FG022 KN539012.1_FG008 KN539013.1_FG010 KN539013.1_FG013 KN539013.1_FG015 KN539013.1_FG016 KN539015.1_FG012 KN539016.1_FG002 KN539016.1_FG003 KN539016.1_FG005 KN539016.1_FG006 KN539016.1_FG011 KN539017.1_FG006 KN539017.1_FG011 KN539017.1_FG014 KN539018.1_FG003 KN539019.1_FG014 KN539020.1_FG010 KN539020.1_FG013 KN539021.1_FG012
KN539021.1_FG018 KN539022.1_FG007 KN539022.1_FG010 KN539022.1_FG019 KN539023.1_FG003 KN539023.1_FG010 KN539024.1_FG003 KN539024.1_FG006 KN539025.1_FG003 KN539025.1_FG004 KN539025.1_FG005 KN539025.1_FG018 KN539025.1_FG019 KN539026.1_FG003 KN539026.1_FG007 KN539027.1_FG004 KN539027.1_FG008 KN539027.1_FG019 KN539028.1_FG001 KN539028.1_FG002 KN539028.1_FG008 KN539028.1_FG009 KN539028.1_FG012 KN539028.1_FG015 KN539028.1_FG016
KN539029.1_FG005 KN539029.1_FG010 KN539029.1_FG016 KN539030.1_FG005 KN539030.1_FG006 KN539030.1_FG013 KN539030.1_FG015 KN539031.1_FG004 KN539031.1_FG012 KN539031.1_FG014 KN539031.1_FG017 KN539031.1_FG022 KN539032.1_FG001 KN539032.1_FG003 KN539032.1_FG004 KN539033.1_FG001 KN539033.1_FG005 KN539033.1_FG007 KN539033.1_FG015 KN539033.1_FG017 KN539034.1_FG004 KN539035.1_FG005 KN539035.1_FG007 KN539035.1_FG009 KN539035.1_FG010
KN539035.1_FG011 KN539036.1_FG004 KN539036.1_FG008 KN539037.1_FG003 KN539037.1_FG009 KN539038.1_FG001 KN539038.1_FG002 KN539038.1_FG007 KN539038.1_FG008 KN539038.1_FG010 KN539038.1_FG011 KN539039.1_FG003 KN539039.1_FG005 KN539040.1_FG001 KN539040.1_FG004 KN539040.1_FG005 KN539040.1_FG007 KN539041.1_FG001 KN539041.1_FG008 KN539041.1_FG009 KN539041.1_FG012 KN539042.1_FG020 KN539042.1_FG022 KN539044.1_FG004 KN539044.1_FG007
KN539044.1_FG016 KN539045.1_FG003 KN539047.1_FG001 KN539047.1_FG006 KN539048.1_FG001 KN539049.1_FG007 KN539049.1_FG014 KN539050.1_FG002 KN539051.1_FG001 KN539051.1_FG007 KN539052.1_FG007 KN539055.1_FG001 KN539056.1_FG003 KN539056.1_FG005 KN539056.1_FG008 KN539057.1_FG002 KN539057.1_FG006 KN539057.1_FG012 KN539058.1_FG001 KN539058.1_FG012 KN539060.1_FG002 KN539060.1_FG006 KN539061.1_FG008 KN539061.1_FG014 KN539061.1_FG017
KN539063.1_FG004 KN539065.1_FG002 KN539065.1_FG003 KN539066.1_FG001 KN539066.1_FG010 KN539067.1_FG014 KN539067.1_FG020 KN539068.1_FG001 KN539068.1_FG013 KN539069.1_FG002 KN539069.1_FG009 KN539070.1_FG002 KN539071.1_FG006 KN539071.1_FG014 KN539071.1_FG015 KN539073.1_FG001 KN539073.1_FG006 KN539073.1_FG008 KN539075.1_FG011 KN539076.1_FG008 KN539076.1_FG012 KN539077.1_FG009 KN539078.1_FG001 KN539078.1_FG004 KN539079.1_FG001
KN539079.1_FG006 KN539079.1_FG007 KN539080.1_FG015 KN539080.1_FG016 KN539080.1_FG017 KN539081.1_FG002 KN539082.1_FG002 KN539082.1_FG010 KN539082.1_FG012 KN539083.1_FG004 KN539085.1_FG002 KN539085.1_FG005 KN539085.1_FG006 KN539085.1_FG011 KN539085.1_FG014 KN539086.1_FG006 KN539086.1_FG008 KN539086.1_FG013 KN539086.1_FG022 KN539088.1_FG009 KN539088.1_FG011 KN539089.1_FG010 KN539089.1_FG011 KN539090.1_FG001 KN539090.1_FG010
KN539091.1_FG005 KN539091.1_FG008 KN539091.1_FG009 KN539091.1_FG011 KN539091.1_FG017 KN539091.1_FG020 KN539091.1_FG022 KN539091.1_FG023 KN539092.1_FG002 KN539092.1_FG004 KN539093.1_FG005 KN539093.1_FG008 KN539096.1_FG004 KN539096.1_FG005 KN539097.1_FG012 KN539097.1_FG021 KN539098.1_FG014 KN539099.1_FG003 KN539099.1_FG006 KN539099.1_FG010 KN539100.1_FG007 KN539100.1_FG009 KN539100.1_FG010 KN539100.1_FG011 KN539100.1_FG012
KN539100.1_FG017 KN539101.1_FG004 KN539102.1_FG003 KN539103.1_FG004 KN539103.1_FG012 KN539103.1_FG013 KN539104.1_FG001 KN539104.1_FG003 KN539104.1_FG005 KN539104.1_FG012 KN539105.1_FG006 KN539105.1_FG013 KN539105.1_FG015 KN539106.1_FG001 KN539107.1_FG004 KN539107.1_FG006 KN539108.1_FG002 KN539108.1_FG003 KN539108.1_FG009 KN539108.1_FG010 KN539108.1_FG014 KN539109.1_FG004 KN539109.1_FG011 KN539109.1_FG015 KN539109.1_FG016
KN539110.1_FG002 KN539112.1_FG005 KN539113.1_FG001 KN539113.1_FG005 KN539113.1_FG008 KN539113.1_FG009 KN539113.1_FG011 KN539113.1_FG012 KN539114.1_FG015 KN539114.1_FG020 KN539115.1_FG003 KN539115.1_FG005 KN539115.1_FG006 KN539115.1_FG007 KN539116.1_FG002 KN539116.1_FG008 KN539116.1_FG012 KN539116.1_FG013 KN539116.1_FG016 KN539116.1_FG019 KN539117.1_FG004 KN539117.1_FG005 KN539117.1_FG013 KN539120.1_FG004 KN539121.1_FG009
KN539121.1_FG015 KN539122.1_FG009 KN539122.1_FG011 KN539123.1_FG001 KN539123.1_FG011 KN539123.1_FG012 KN539123.1_FG013 KN539123.1_FG018 KN539124.1_FG004 KN539124.1_FG008 KN539124.1_FG009 KN539125.1_FG004 KN539125.1_FG010 KN539125.1_FG011 KN539125.1_FG013 KN539125.1_FG014 KN539126.1_FG006 KN539129.1_FG002 KN539129.1_FG011 KN539129.1_FG013 KN539130.1_FG004 KN539131.1_FG004 KN539131.1_FG007 KN539131.1_FG009 KN539131.1_FG010
KN539132.1_FG005 KN539133.1_FG004 KN539133.1_FG010 KN539134.1_FG001 KN539135.1_FG009 KN539135.1_FG013 KN539135.1_FG015 KN539136.1_FG003 KN539137.1_FG004 KN539137.1_FG009 KN539138.1_FG001 KN539138.1_FG002 KN539138.1_FG007 KN539139.1_FG003 KN539139.1_FG004 KN539140.1_FG003 KN539140.1_FG005 KN539140.1_FG006 KN539141.1_FG001 KN539141.1_FG004 KN539142.1_FG006 KN539142.1_FG007 KN539142.1_FG011 KN539143.1_FG001 KN539143.1_FG013
KN539143.1_FG015 KN539144.1_FG002 KN539144.1_FG003 KN539144.1_FG007 KN539145.1_FG001 KN539145.1_FG004 KN539145.1_FG007 KN539145.1_FG012 KN539146.1_FG006 KN539146.1_FG007 KN539147.1_FG002 KN539147.1_FG009 KN539148.1_FG008 KN539148.1_FG010 KN539148.1_FG011 KN539149.1_FG013 KN539150.1_FG006 KN539151.1_FG002 KN539151.1_FG005 KN539151.1_FG006 KN539151.1_FG013 KN539151.1_FG018 KN539152.1_FG013 KN539152.1_FG015 KN539153.1_FG006
KN539153.1_FG007 KN539153.1_FG008 KN539153.1_FG009 KN539153.1_FG012 KN539155.1_FG001 KN539155.1_FG013 KN539156.1_FG007 KN539156.1_FG008 KN539157.1_FG003 KN539157.1_FG008 KN539157.1_FG009 KN539157.1_FG016 KN539157.1_FG018 KN539158.1_FG011 KN539159.1_FG001 KN539159.1_FG009 KN539159.1_FG010 KN539159.1_FG013 KN539160.1_FG002 KN539160.1_FG003 KN539160.1_FG007 KN539160.1_FG008 KN539161.1_FG010 KN539162.1_FG005 KN539164.1_FG007
KN539167.1_FG012 KN539168.1_FG004 KN539168.1_FG007 KN539168.1_FG008 KN539168.1_FG009 KN539168.1_FG010 KN539169.1_FG014 KN539170.1_FG001 KN539170.1_FG004 KN539170.1_FG006 KN539171.1_FG002 KN539171.1_FG005 KN539171.1_FG009 KN539171.1_FG015 KN539172.1_FG006 KN539172.1_FG009 KN539173.1_FG001 KN539173.1_FG002 KN539173.1_FG012 KN539174.1_FG004 KN539175.1_FG001 KN539175.1_FG009 KN539175.1_FG016 KN539176.1_FG004 KN539176.1_FG009
KN539176.1_FG012 KN539177.1_FG011 KN539178.1_FG001 KN539178.1_FG003 KN539178.1_FG012 KN539179.1_FG002 KN539179.1_FG005 KN539179.1_FG013 KN539179.1_FG014 KN539180.1_FG019 KN539181.1_FG002 KN539181.1_FG006 KN539181.1_FG008 KN539181.1_FG013 KN539181.1_FG014 KN539183.1_FG003 KN539183.1_FG005 KN539183.1_FG013 KN539183.1_FG014 KN539183.1_FG016 KN539184.1_FG001 KN539184.1_FG004 KN539184.1_FG006 KN539184.1_FG007 KN539185.1_FG004
KN539185.1_FG005 KN539186.1_FG002 KN539186.1_FG009 KN539186.1_FG010 KN539186.1_FG015 KN539187.1_FG002 KN539187.1_FG003 KN539187.1_FG004 KN539188.1_FG005 KN539188.1_FG006 KN539188.1_FG007 KN539188.1_FG009 KN539188.1_FG012 KN539189.1_FG005 KN539189.1_FG006 KN539192.1_FG002 KN539192.1_FG011 KN539193.1_FG005 KN539193.1_FG009 KN539193.1_FG010 KN539194.1_FG004 KN539194.1_FG010 KN539194.1_FG011 KN539194.1_FG013 KN539195.1_FG009
KN539195.1_FG019 KN539196.1_FG004 KN539196.1_FG009 KN539198.1_FG004 KN539200.1_FG004 KN539200.1_FG006 KN539201.1_FG001 KN539201.1_FG003 KN539201.1_FG006 KN539201.1_FG014 KN539203.1_FG008 KN539204.1_FG004 KN539205.1_FG006 KN539205.1_FG010 KN539205.1_FG012 KN539205.1_FG015 KN539205.1_FG016 KN539206.1_FG006 KN539209.1_FG003 KN539209.1_FG004 KN539209.1_FG006 KN539211.1_FG006 KN539212.1_FG002 KN539213.1_FG002 KN539213.1_FG003
KN539213.1_FG007 KN539214.1_FG001 KN539214.1_FG003 KN539214.1_FG009 KN539215.1_FG003 KN539216.1_FG001 KN539216.1_FG002 KN539216.1_FG003 KN539216.1_FG008 KN539217.1_FG007 KN539217.1_FG015 KN539218.1_FG007 KN539218.1_FG009 KN539219.1_FG001 KN539219.1_FG004 KN539219.1_FG006 KN539219.1_FG008 KN539220.1_FG002 KN539220.1_FG005 KN539220.1_FG007 KN539220.1_FG008 KN539220.1_FG011 KN539220.1_FG012 KN539221.1_FG001 KN539221.1_FG003
KN539221.1_FG008 KN539223.1_FG005 KN539223.1_FG009 KN539223.1_FG013 KN539224.1_FG007 KN539225.1_FG004 KN539225.1_FG011 KN539225.1_FG016 KN539226.1_FG002 KN539226.1_FG008 KN539226.1_FG009 KN539226.1_FG010 KN539226.1_FG011 KN539227.1_FG002 KN539227.1_FG004 KN539227.1_FG009 KN539227.1_FG012 KN539227.1_FG013 KN539227.1_FG014 KN539227.1_FG016 KN539228.1_FG001 KN539228.1_FG002 KN539228.1_FG003 KN539228.1_FG004 KN539228.1_FG005
KN539228.1_FG010 KN539228.1_FG011 KN539228.1_FG012 KN539229.1_FG003 KN539230.1_FG004 KN539231.1_FG001 KN539231.1_FG002 KN539231.1_FG003 KN539231.1_FG008 KN539231.1_FG009 KN539232.1_FG002 KN539232.1_FG004 KN539232.1_FG005 KN539232.1_FG007 KN539232.1_FG011 KN539232.1_FG012 KN539233.1_FG004 KN539233.1_FG005 KN539234.1_FG003 KN539235.1_FG002 KN539235.1_FG003 KN539235.1_FG005 KN539235.1_FG008 KN539236.1_FG003 KN539236.1_FG006
KN539239.1_FG004 KN539239.1_FG005 KN539240.1_FG004 KN539240.1_FG011 KN539240.1_FG012 KN539241.1_FG005 KN539241.1_FG006 KN539241.1_FG021 KN539242.1_FG012 KN539242.1_FG017 KN539243.1_FG003 KN539244.1_FG002 KN539244.1_FG007 KN539244.1_FG010 KN539246.1_FG001 KN539246.1_FG003 KN539246.1_FG005 KN539246.1_FG014 KN539248.1_FG001 KN539248.1_FG011 KN539249.1_FG003 KN539249.1_FG011 KN539249.1_FG012 KN539250.1_FG007 KN539251.1_FG002
KN539251.1_FG003 KN539251.1_FG009 KN539251.1_FG011 KN539251.1_FG012 KN539252.1_FG005 KN539252.1_FG009 KN539253.1_FG001 KN539253.1_FG006 KN539253.1_FG015 KN539254.1_FG004 KN539254.1_FG008 KN539255.1_FG001 KN539255.1_FG004 KN539255.1_FG005 KN539255.1_FG007 KN539256.1_FG001 KN539256.1_FG004 KN539256.1_FG012 KN539257.1_FG007 KN539258.1_FG001 KN539258.1_FG002 KN539258.1_FG008 KN539259.1_FG001 KN539259.1_FG006 KN539259.1_FG007
KN539260.1_FG002 KN539260.1_FG003 KN539260.1_FG007 KN539260.1_FG014 KN539261.1_FG004 KN539261.1_FG007 KN539261.1_FG012 KN539261.1_FG014 KN539262.1_FG004 KN539262.1_FG006 KN539263.1_FG005 KN539263.1_FG011 KN539264.1_FG003 KN539264.1_FG005 KN539264.1_FG007 KN539264.1_FG010 KN539265.1_FG005 KN539266.1_FG010 KN539267.1_FG005 KN539267.1_FG008 KN539267.1_FG019 KN539268.1_FG005 KN539269.1_FG003 KN539270.1_FG005 KN539270.1_FG006
KN539270.1_FG008 KN539270.1_FG010 KN539271.1_FG001 KN539271.1_FG005 KN539271.1_FG007 KN539271.1_FG008 KN539271.1_FG009 KN539272.1_FG003 KN539273.1_FG005 KN539273.1_FG006 KN539273.1_FG007 KN539274.1_FG009 KN539274.1_FG014 KN539274.1_FG016 KN539275.1_FG002 KN539275.1_FG008 KN539276.1_FG016 KN539280.1_FG004 KN539280.1_FG006 KN539280.1_FG009 KN539280.1_FG013 KN539281.1_FG002 KN539281.1_FG010 KN539281.1_FG014 KN539282.1_FG003
KN539283.1_FG009 KN539283.1_FG011 KN539284.1_FG004 KN539284.1_FG006 KN539284.1_FG012 KN539285.1_FG002 KN539286.1_FG002 KN539286.1_FG010 KN539286.1_FG011 KN539287.1_FG009 KN539287.1_FG013 KN539288.1_FG003 KN539288.1_FG004 KN539288.1_FG011 KN539288.1_FG014 KN539290.1_FG001 KN539290.1_FG008 KN539290.1_FG010 KN539291.1_FG005 KN539291.1_FG009 KN539291.1_FG012 KN539291.1_FG013 KN539291.1_FG017 KN539291.1_FG018 KN539291.1_FG020
KN539292.1_FG005 KN539292.1_FG009 KN539295.1_FG003 KN539295.1_FG011 KN539295.1_FG014 KN539296.1_FG008 KN539296.1_FG009 KN539298.1_FG005 KN539298.1_FG007 KN539300.1_FG001 KN539300.1_FG007 KN539300.1_FG009 KN539302.1_FG001 KN539302.1_FG004 KN539302.1_FG011 KN539302.1_FG013 KN539303.1_FG001 KN539304.1_FG009 KN539304.1_FG010 KN539306.1_FG002 KN539306.1_FG003 KN539306.1_FG010 KN539307.1_FG005 KN539307.1_FG009 KN539307.1_FG012

Regulon: KN538868.1_FG011 targets
